Ribosome biogenesis in eukaryotes - Bombus vancouverensis nearcticus
KEGG pathway bvan03008
Organism: Bombus vancouverensis nearcticus (Eukaryotes > Animals > Insects > Hymenoptera)
Projected from a reference pathway through KEGG orthologs, so not all of it need apply to this organism.
Class: Genetic Information Processing > Translation

[Genes]
  CkIIbeta (117154182): casein kinase II subunit beta isoform X1 [K03115]
  CkIIalpha (117166745): casein kinase II subunit alpha isoform X1 [K03097; EC 2.7.11.1]
  Mat89Ba (117155779): nucleolar protein 6 isoform X1 [K14544]
  117158873: ribosomal RNA-processing protein 7 homolog [K14545]
  117154386: LOW QUALITY PROTEIN: WD repeat-containing protein 43 [K14546]
  l(3)72Dn (117158997): U3 small nucleolar RNA-associated protein 4 homolog [K14548]
  117163916: U3 small nucleolar RNA-associated protein 15 homolog [K14549]
  l(2)k09022 (117156821): HEAT repeat-containing protein 1 [K14550]
  l(2)05287 (117165829): WD repeat-containing protein 75 [K14552]
  wcd (117155008): U3 small nucleolar RNA-associated protein 18 homolog [K14553]
  117159505: WD repeat-containing protein 36 [K14554]
  117161361: transducin beta-like protein 3 [K14555]
  117154059: WD repeat-containing protein 3 [K14556]
  117153284: U3 small nucleolar RNA-associated protein 6 homolog [K14557]
  117163264: periodic tryptophan protein 2 homolog [K14558]
  117160170: U3 small nucleolar ribonucleoprotein protein MPP10 [K14559]
  117157295: U3 small nucleolar ribonucleoprotein protein IMP3 [K14560]
  117154429: U3 small nucleolar ribonucleoprotein protein IMP4 [K14561]
  Fib (117159806): rRNA 2'-O-methyltransferase fibrillarin isoform X1 [K14563; EC 2.1.1.-]
  Nop56 (117155958): nucleolar protein 56 [K14564]
  nop5 (117165885): nucleolar protein 58 isoform X1 [K14565]
  hoip (117166539): NHP2-like protein 1 [K12845]
  Nop60B (117154288): H/ACA ribonucleoprotein complex subunit 4 [K11131; EC 5.4.99.-]
  117164472: H/ACA ribonucleoprotein complex subunit 2-like protein [K11129]
  117164474: H/ACA ribonucleoprotein complex subunit 2-like protein [K11129]
  Gar1 (117160292): H/ACA ribonucleoprotein complex subunit 1-like [K11128]
  Nop10 (117155475): H/ACA ribonucleoprotein complex subunit 3 [K11130]
  Bka (117153699): rRNA-processing protein FCF1 homolog isoform X1 [K14566]
  117159677: U3 small nucleolar RNA-associated protein 14 homolog [K14567]
  drosha (117154083): ribonuclease 3 [K03685; EC 3.1.26.3]
  117154070: ribosomal RNA small subunit methyltransferase NEP1 [K14568; EC 2.1.1.260]
  117158659: ribosome biogenesis protein BMS1 homolog isoform X1 [K14569]
  l(1)G0020 (117163208): RNA cytidine acetyltransferase [K14521; EC 2.3.1.-]
  Rtc1 (117162269): RNA 3'-terminal phosphate cyclase-like protein [K11108]
  Pop1 (117164959): ribonucleases P/MRP protein subunit POP1 [K01164; EC 3.1.26.5]
  117153848: uncharacterized protein LOC117153848 [K14523; EC 3.1.26.5]
  Pop4 (117164799): ribonuclease P protein subunit p29 [K03538; EC 3.1.26.5]
  Pop5 (117156251): ribonuclease P/MRP protein subunit POP5 [K03537; EC 3.1.26.5]
  Rpp25 (117154204): ribonuclease P protein subunit p25-like protein [K14525; EC 3.1.26.5]
  Rpp20 (117160395): ribonuclease P protein subunit p20 isoform X1 [K14527; EC 3.1.26.5]
  Rpp30 (117156264): ribonuclease P protein subunit p30 [K03539; EC 3.1.26.5]
  117163374: ribonuclease P protein subunit p40-like isoform X1 [K14530; EC 3.1.26.5]
  117158070: RNA exonuclease 1 homolog isoform X1 [K14570; EC 3.1.-.-]
  Rexo5 (117159142): RNA exonuclease 5 isoform X1 [K14570; EC 3.1.-.-]
  prage (117160919): uncharacterized protein LOC117160919 [K14570; EC 3.1.-.-]
  117154567: oligoribonuclease-like isoform X1 [K13288; EC 3.1.-.-]
  117155782: probable oligoribonuclease [K13288; EC 3.1.-.-]
  pcm (117154532): 5'-3' exoribonuclease 1 [K12618; EC 3.1.13.-]
  Rat1 (117156167): 5'-3' exoribonuclease 2 homolog [K12619; EC 3.1.13.-]
  Non1 (117158124): nucleolar GTP-binding protein 1 [K06943]
  Ns2 (117159600): nucleolar GTP-binding protein 2 [K14537]
  Ns1 (117161348): guanine nucleotide-binding protein-like 3 homolog [K14538]
  smid (117164995): nuclear valosin-containing protein-like isoform X1 [K14571]
  117154380: midasin [K14572]
  117163324: RNA-binding protein 28-like [K14573]
  117161474: RNA-binding protein NOB1 [K11883]
  Ran (117166785): GTP-binding nuclear protein Ran [K07936]
  emb (117157300): exportin-1 [K14290]
  Nmd3 (117166036): 60S ribosomal export protein NMD3 [K07562]
  117154486: nuclear RNA export factor 1-like [K14284]
  117158606: nuclear RNA export factor 1-like [K14284]
  117159202: nuclear RNA export factor 2-like [K14284]
  Nxt1 (117159108): NTF2-related export protein [K14285]
  eIF6 (117153868): eukaryotic translation initiation factor 6 [K03264]
  Sbds (117158852): ribosome maturation protein SBDS [K14574]
  117162372: elongation factor-like GTPase 1 isoform X1 [K14536; EC 3.6.5.-]
  Ns3 (117159098): large subunit GTPase 1 homolog [K14539; EC 3.6.1.-]
  117164877: ATPase family protein 2 homolog isoform X1 [K14575]
  Ak6 (117153828): adenylate kinase isoenzyme 6 [K18532; EC 2.7.4.3]
  RIOK1 (117158489): serine/threonine-protein kinase RIO1 isoform X1 [K07178; EC 2.7.11.1]
  RIOK2 (117160109): serine/threonine-protein kinase RIO2 isoform X1 [K07179; EC 2.7.11.1]
  117162295: small subunit ribosomal RNA [K01979]
  117162332: small subunit ribosomal RNA [K01979]
  117162345: small subunit ribosomal RNA [K01979]
  117162349: small subunit ribosomal RNA [K01979]
  117162426: small subunit ribosomal RNA [K01979]
  117162514: small subunit ribosomal RNA [K01979]
  117162530: small subunit ribosomal RNA [K01979]
  117162562: small subunit ribosomal RNA [K01979]
  117162563: small subunit ribosomal RNA [K01979]
  117162914: small subunit ribosomal RNA [K01979]
  117163017: small subunit ribosomal RNA [K01979]
  117164317: small subunit ribosomal RNA [K01979]
  117165193: small subunit ribosomal RNA [K01979]
  117165194: small subunit ribosomal RNA [K01979]
  117165196: small subunit ribosomal RNA [K01979]
  117165286: small subunit ribosomal RNA [K01979]
  117165288: small subunit ribosomal RNA [K01979]
  117165292: small subunit ribosomal RNA [K01979]
  117165409: small subunit ribosomal RNA [K01979]
  117165412: small subunit ribosomal RNA [K01979]
  117165451: small subunit ribosomal RNA [K01979]
  117165455: small subunit ribosomal RNA [K01979]
  117165466: small subunit ribosomal RNA [K01979]
  117165483: small subunit ribosomal RNA [K01979]
  117165485: small subunit ribosomal RNA [K01979]
  117165487: small subunit ribosomal RNA [K01979]
  117165511: small subunit ribosomal RNA [K01979]
  117162294: 5.8S ribosomal RNA [K01986]
  117162331: 5.8S ribosomal RNA [K01986]
  117162337: 5.8S ribosomal RNA [K01986]
  117162344: 5.8S ribosomal RNA [K01986]
  117162348: 5.8S ribosomal RNA [K01986]
  117162398: 5.8S ribosomal RNA [K01986]
  117162404: 5.8S ribosomal RNA [K01986]
  117162422: 5.8S ribosomal RNA [K01986]
  117162424: 5.8S ribosomal RNA [K01986]
  117162425: 5.8S ribosomal RNA [K01986]
  117162443: 5.8S ribosomal RNA [K01986]
  117162510: 5.8S ribosomal RNA [K01986]
  117162513: 5.8S ribosomal RNA [K01986]
  117162528: 5.8S ribosomal RNA [K01986]
  117162540: 5.8S ribosomal RNA [K01986]
  117162559: 5.8S ribosomal RNA [K01986]
  117162561: 5.8S ribosomal RNA [K01986]
  117162913: 5.8S ribosomal RNA [K01986]
  117163016: 5.8S ribosomal RNA [K01986]
  117163826: 5.8S ribosomal RNA [K01986]
  117165190: 5.8S ribosomal RNA [K01986]
  117165191: 5.8S ribosomal RNA [K01986]
  117165195: 5.8S ribosomal RNA [K01986]
  117165198: 5.8S ribosomal RNA [K01986]
  117165287: 5.8S ribosomal RNA [K01986]
  117165290: 5.8S ribosomal RNA [K01986]
  117165291: 5.8S ribosomal RNA [K01986]
  117165408: 5.8S ribosomal RNA [K01986]
  117165411: 5.8S ribosomal RNA [K01986]
  117165450: 5.8S ribosomal RNA [K01986]
  117165482: 5.8S ribosomal RNA [K01986]
  117165484: 5.8S ribosomal RNA [K01986]
  117165486: 5.8S ribosomal RNA [K01986]
  117165507: 5.8S ribosomal RNA [K01986]
  117165510: 5.8S ribosomal RNA [K01986]
  117165513: 5.8S ribosomal RNA [K01986]
  117165590: 5.8S ribosomal RNA [K01986]
  117165602: 5.8S ribosomal RNA [K01986]
  117165605: 5.8S ribosomal RNA [K01986]
  117162427: large subunit ribosomal RNA [K01982]
  117162560: large subunit ribosomal RNA [K01982]
  117162564: large subunit ribosomal RNA [K01982]
  117165293: large subunit ribosomal RNA [K01982]
  117165410: large subunit ribosomal RNA [K01982]
  117158743: 5S ribosomal RNA [K01981]
  117159859: 5S ribosomal RNA [K01981]
  117160775: 5S ribosomal RNA [K01981]
  117160797: 5S ribosomal RNA [K01981]
  117160799: 5S ribosomal RNA [K01981]
  117162141: 5S ribosomal RNA [K01981]
  117162142: 5S ribosomal RNA [K01981]
  117162205: 5S ribosomal RNA [K01981]
  117162211: 5S ribosomal RNA [K01981]
  117162418: 5S ribosomal RNA [K01981]
  117162882: 5S ribosomal RNA [K01981]
  117162883: 5S ribosomal RNA [K01981]
  117162884: 5S ribosomal RNA [K01981]
  117162885: 5S ribosomal RNA [K01981]
  117162886: 5S ribosomal RNA [K01981]
  117162887: 5S ribosomal RNA [K01981]
  117162888: 5S ribosomal RNA [K01981]
  117162889: 5S ribosomal RNA [K01981]
  117163026: 5S ribosomal RNA [K01981]
  117164557: 5S ribosomal RNA [K01981]
  117164558: 5S ribosomal RNA [K01981]
  117165109: 5S ribosomal RNA [K01981]
  117165110: 5S ribosomal RNA [K01981]
  117165112: 5S ribosomal RNA [K01981]
  117165126: 5S ribosomal RNA [K01981]
  117165128: 5S ribosomal RNA [K01981]
  117165345: 5S ribosomal RNA [K01981]
  117165351: 5S ribosomal RNA [K01981]
  117165360: 5S ribosomal RNA [K01981]
  117165361: 5S ribosomal RNA [K01981]
  117165362: 5S ribosomal RNA [K01981]
  117165522: 5S ribosomal RNA [K01981]
  117165545: 5S ribosomal RNA [K01981]
  117165548: 5S ribosomal RNA [K01981]
  117165680: 5S ribosomal RNA [K01981]
  117164935: small nucleolar RNA U3 [K14483]
  117164937: small nucleolar RNA U3 [K14483]
  117164938: small nucleolar RNA U3 [K14483]
